Organism: Lupinus albus
Source: MapMan bin assignment (PLAZA 5.0)

Genes assigned to this bin (2):
- Lalb_Chr04g0254951
- Lalb_Chr10g0099721

MapMan bin: RNA processing > pre-mRNA splicing > spliceosome assembly and disassembly > Intron-Lariat Spliceosome (ILS) complex > component ILP1
Identifier: 16.2.7.3.1
Parent bin: RNA processing > pre-mRNA splicing > spliceosome assembly and disassembly > Intron-Lariat Spliceosome (ILS) complex
